Organism: Cardamine hirsuta
Source: MapMan bin assignment (PLAZA 5.0)

Lipoate synthase (1):
CARHR111600

Lipoyltransferase (3):
CARHR004000, CARHR037210, CARHR238960

MapMan bin: Coenzyme metabolism > lipoic acid biosynthesis
Identifier: 7.15
Parent bin: Coenzyme metabolism
Child terms with annotated genes: Coenzyme metabolism > lipoic acid biosynthesis > lipoate synthase (1); Coenzyme metabolism > lipoic acid biosynthesis > lipoyltransferase (3)
